Organism: Hordeum vulgare
Source: MapMan bin assignment (PLAZA 5.0)

Genes assigned to this bin (2):
- Horvu_MOREX_2H01G378800
- Horvu_MOREX_6H01G120900

MapMan bin: Protein biosynthesis > aminoacyl-tRNA synthetase activities > glutamyl-tRNA-dependent amidotransferase complex > component GatB
Identifier: 17.2.8.2
Parent bin: Protein biosynthesis > aminoacyl-tRNA synthetase activities > glutamyl-tRNA-dependent amidotransferase complex
